# ZNF23
Organism: Homo sapiens
Evidence: text mining, prediction, high-throughput screens or automatic expansion of pathway diagrams; not curated as such by hand
Identifier: P17027
Protein name: Zinc finger protein 23

Text-mined or predicted regulation:
1. Transcription factors without a cited paper, each regulates transcription of ZNF23: BRF2, ZNF197, ZNF274 [ReMap, DoRothEA confidence D]; CEBPA, CTCF, E2F1, E2F4, EGR1, ESR1, ETS1, HNF4A, PRDM14, SOX2 [PAZAR, DoRothEA confidence D]; PAX5, REST [ENCODE-proximal]